A KEGG organism pathway
Organism: Rhodobacter xanthinilyticus (Prokaryotes > Bacteria > Alphaproteobacteria > Rhodobacter)
Projected from a reference pathway through KEGG orthologs, so not all of it need apply to this organism.

## Interactions and regulation (reference wiring, genes placed by orthology)
- LPB142_03635 [acrA]/LPB142_06485 [acrA] binds LPB142_03630 [acrB]/LPB142_06490 [acrB].
- The complex of LPB142_03635 [acrA]/LPB142_06485 [acrA] + LPB142_03630 [acrB]/LPB142_06490 [acrB] binds LPB142_15255 [tolC].
- LPB142_08930 [lpxA] activates KDO2-lipid A.

## Genes
- LPB142_10665: N-acetylmuramoyl-L-alanine amidase [K01448; EC 3.5.1.28]
- LPB142_13570: hypothetical protein [K19236]
- LPB142_11285: serine protease [K04771; EC 3.4.21.107]
- LPB142_03635: efflux transporter periplasmic adaptor subunit [K03585]
- LPB142_06485: efflux transporter periplasmic adaptor subunit [K03585]
- LPB142_03630: multidrug efflux protein [K18138]
- LPB142_06490: multidrug transporter AcrB [K18138]
- LPB142_15255: transporter [K12340]
- LPB142_08930: acyl-[acyl-carrier-protein]--UDP-N-acetylglucosamine O-acyltransferase [K00677; EC 2.3.1.129]
- LPB142_06825: hypothetical protein [K14205; EC 2.3.2.3]

This pathway is Cationic antimicrobial peptide (CAMP) resistance - Rhodobacter xanthinilyticus.
KEGG pathway rhp01503
Class: Human Diseases > Drug resistance: antimicrobial
